Organism: Smittium angustum. Proteins placed by automatic annotation (unreviewed entries).

Member: glycogen(starch) synthase (EC 2.4.1.11). Genes: BB558_006976 (A0A2U1IWD4), BB558_004156 (A0A2U1J461)
  [(1->4)-alpha-D-glucosyl](n) + UDP-alpha-D-glucose = [(1->4)-alpha-D-glucosyl](n+1) + UDP + H(+) [RHEA:18549]
Other members. Genes: BB558_000108 (A0A2U1JEL0)

Pathway: glycogen biosynthesis (glycan biosynthesis) in Smittium angustum.
